Organism: Durio zibethinus
Source: MapMan bin assignment (PLAZA 5.0)

Genes assigned to this bin (1):
- Duzib235G0124

MapMan bin: DNA damage response > homologous recombination repair (HR) > Smc5-Smc6 complex > NSE5-NSE6 subcomplex > component NSE6/SNI1
Identifier: 14.3.6.3.2
Parent bin: DNA damage response > homologous recombination repair (HR) > Smc5-Smc6 complex > NSE5-NSE6 subcomplex
